AGORA2 Enterococcus faecalis ERR2221236: Transport, extracellular (part 2 of 2)
Organism: Enterococcus faecalis ERR2221236
157 reactions and 153 genes.

73. Glycyl-L-methionine transport via ABC system (GLYMETabc)
   ATP [cytosol] + Glycyl-L-methionine [extracellular space] + H2O [cytosol] → ADP [cytosol] + Glycyl-L-methionine [cytosol] + H+ [cytosol] + phosphate [cytosol]
   Genes: (ERR2221236.contigs.RAST.CDS.375 or ERR2221236.contigs.RAST.CDS.408) or (ERR2221236.contigs.RAST.CDS.377 or ERR2221236.contigs.RAST.CDS.410) or (ERR2221236.contigs.RAST.CDS.409 or ERR2221236.contigs.RAST.CDS.374) or (ERR2221236.contigs.RAST.CDS.643 or ERR2221236.contigs.RAST.CDS.378 or ERR2221236.contigs.RAST.CDS.2401 or ERR2221236.contigs.RAST.CDS.932 or ERR2221236.contigs.RAST.CDS.1141 or ERR2221236.contigs.RAST.CDS.2670 or ERR2221236.contigs.RAST.CDS.393 or ERR2221236.contigs.RAST.CDS.117 or ERR2221236.contigs.RAST.CDS.335 or ERR2221236.contigs.RAST.CDS.413)
   MetaNetX MNXR66730

74. Glycyl-L-phenylalanine transport via ABC system (GLYPHEabc)
   ATP [cytosol] + Glycylphenylalanine [extracellular space] + H2O [cytosol] → ADP [cytosol] + Glycylphenylalanine [cytosol] + H+ [cytosol] + phosphate [cytosol]
   Genes: (ERR2221236.contigs.RAST.CDS.375 or ERR2221236.contigs.RAST.CDS.408) or (ERR2221236.contigs.RAST.CDS.377 or ERR2221236.contigs.RAST.CDS.410) or (ERR2221236.contigs.RAST.CDS.409 or ERR2221236.contigs.RAST.CDS.374) or (ERR2221236.contigs.RAST.CDS.413 or ERR2221236.contigs.RAST.CDS.117 or ERR2221236.contigs.RAST.CDS.335 or ERR2221236.contigs.RAST.CDS.393 or ERR2221236.contigs.RAST.CDS.2670 or ERR2221236.contigs.RAST.CDS.1141 or ERR2221236.contigs.RAST.CDS.2401 or ERR2221236.contigs.RAST.CDS.932 or ERR2221236.contigs.RAST.CDS.378 or ERR2221236.contigs.RAST.CDS.643)
   MetaNetX MNXR29610

75. Glycyl-L-proline transport via ABC system (GLYPROabc)
   ATP [cytosol] + Glycylproline [extracellular space] + H2O [cytosol] → ADP [cytosol] + Glycylproline [cytosol] + H+ [cytosol] + phosphate [cytosol]
   Genes: (ERR2221236.contigs.RAST.CDS.375 or ERR2221236.contigs.RAST.CDS.408) or (ERR2221236.contigs.RAST.CDS.377 or ERR2221236.contigs.RAST.CDS.410) or (ERR2221236.contigs.RAST.CDS.374 or ERR2221236.contigs.RAST.CDS.409) or (ERR2221236.contigs.RAST.CDS.643 or ERR2221236.contigs.RAST.CDS.378 or ERR2221236.contigs.RAST.CDS.2401 or ERR2221236.contigs.RAST.CDS.932 or ERR2221236.contigs.RAST.CDS.2670 or ERR2221236.contigs.RAST.CDS.1141 or ERR2221236.contigs.RAST.CDS.393 or ERR2221236.contigs.RAST.CDS.335 or ERR2221236.contigs.RAST.CDS.117 or ERR2221236.contigs.RAST.CDS.413)
   MetaNetX MNXR27780

76. Glycyl-L-tyrosine transport via ABC system (GLYTYRabc)
   ATP [cytosol] + Glycyl-L-tyrosine [extracellular space] + H2O [cytosol] → ADP [cytosol] + Glycyl-L-tyrosine [cytosol] + H+ [cytosol] + phosphate [cytosol]
   Genes: (ERR2221236.contigs.RAST.CDS.375 or ERR2221236.contigs.RAST.CDS.408) or (ERR2221236.contigs.RAST.CDS.410 or ERR2221236.contigs.RAST.CDS.377) or (ERR2221236.contigs.RAST.CDS.374 or ERR2221236.contigs.RAST.CDS.409) or (ERR2221236.contigs.RAST.CDS.932 or ERR2221236.contigs.RAST.CDS.2401 or ERR2221236.contigs.RAST.CDS.643 or ERR2221236.contigs.RAST.CDS.378 or ERR2221236.contigs.RAST.CDS.335 or ERR2221236.contigs.RAST.CDS.117 or ERR2221236.contigs.RAST.CDS.413 or ERR2221236.contigs.RAST.CDS.393 or ERR2221236.contigs.RAST.CDS.2670 or ERR2221236.contigs.RAST.CDS.1141)
   MetaNetX MNXR29611

77. Glycine Reversible Transport via Proton Symport (GLYt2r)
   Glycine [extracellular space] + H+ [extracellular space] ⇌ Glycine [cytosol] + H+ [cytosol]
   MetaNetX MNXR100368

78. guanine transport in via proton symport (GUAt2)
   Guanine [extracellular space] + H+ [extracellular space] → Guanine [cytosol] + H+ [cytosol]

79. H2O Transport via Diffusion (H2Ot)
   H2O [extracellular space] ⇌ H2O [cytosol]
   MetaNetX MNXR98641

80. Heme transport via ABC system (HEMEti), EC 3.6.3.41
   ATP [cytosol] + H2O [cytosol] + Protoheme [extracellular space] → ADP [cytosol] + H+ [cytosol] + Protoheme [cytosol] + phosphate [cytosol]
   MetaNetX MNXR76153

81. Mercury (Hg+2) ABC transporter (HG2abc)
   ATP [cytosol] + H2O [cytosol] + Hg2+ [cytosol] → ADP [cytosol] + H+ [cytosol] + Hg2+ [extracellular space] + phosphate [cytosol]
   Genes: ERR2221236.contigs.RAST.CDS.444 or ERR2221236.contigs.RAST.CDS.1695 or ERR2221236.contigs.RAST.CDS.2354 or ERR2221236.contigs.RAST.CDS.688 or ERR2221236.contigs.RAST.CDS.815
   MetaNetX MNXR2956

82. L-histidine reversible transport via proton symport (HISt2r)
   H+ [extracellular space] + L-histidine [extracellular space] ⇌ H+ [cytosol] + L-histidine [cytosol]
   MetaNetX MNXR2972

83. Hypoxanthine Transport (HYXNt)
   Hypoxanthine [extracellular space] ⇌ Hypoxanthine [cytosol]
   Genes: ERR2221236.contigs.RAST.CDS.1217 or ERR2221236.contigs.RAST.CDS.1115
   MetaNetX MNXR100749

84. L-isoleucine reversible transport via proton symport (ILEt2r)
   H+ [extracellular space] + L-isoleucine [extracellular space] ⇌ H+ [cytosol] + L-isoleucine [cytosol]
   Genes: ERR2221236.contigs.RAST.CDS.193
   MetaNetX MNXR3095

85. lactose transport via ABC system (import) (LCTSabc)
   ATP [cytosol] + H2O [cytosol] + Lactose [extracellular space] → ADP [cytosol] + H+ [cytosol] + Lactose [cytosol] + phosphate [cytosol]
   MetaNetX MNXR3207

86. L-leucine reversible transport via proton symport (LEUt2r)
   H+ [extracellular space] + L-leucine [extracellular space] ⇌ H+ [cytosol] + L-leucine [cytosol]
   Genes: ERR2221236.contigs.RAST.CDS.193
   MetaNetX MNXR3223

87. L-lysine reversible transport via proton symport (LYSt2r)
   H+ [extracellular space] + L-lysine [extracellular space] ⇌ H+ [cytosol] + L-lysine [cytosol]
   MetaNetX MNXR3355

88. L-Lactate Reversible Transport via Proton Symport (L_LACt2r)
   H+ [extracellular space] + L-lactate [extracellular space] ⇌ H+ [cytosol] + L-lactate [cytosol]
   MetaNetX MNXR101277

89. maltohexaose transport via ABC system (MALTHXabc)
   ATP [cytosol] + H2O [cytosol] + Maltohexaose [extracellular space] → ADP [cytosol] + H+ [cytosol] + Maltohexaose [cytosol] + phosphate [cytosol]
   Genes: ERR2221236.contigs.RAST.CDS.960 or ERR2221236.contigs.RAST.CDS.959 or ERR2221236.contigs.RAST.CDS.961
   MetaNetX MNXR55687

90. Maltotriose transport via ABC system (MALTTRabc), EC 3.6.3
   ATP [cytosol] + H2O [cytosol] + maltotriose [extracellular space] → ADP [cytosol] + H+ [cytosol] + maltotriose [cytosol] + phosphate [cytosol]
   Genes: ERR2221236.contigs.RAST.CDS.960 and ERR2221236.contigs.RAST.CDS.959 and unknown gene and ERR2221236.contigs.RAST.CDS.961
   MetaNetX MNXR55689

91. maltose transport via ABC system (MALTabc), EC 3.6.3.19
   ATP [cytosol] + H2O [cytosol] + Maltose [extracellular space] → ADP [cytosol] + H+ [cytosol] + Maltose [cytosol] + phosphate [cytosol]
   Genes: (ERR2221236.contigs.RAST.CDS.2061 and ERR2221236.contigs.RAST.CDS.2059 and ERR2221236.contigs.RAST.CDS.2060) or ERR2221236.contigs.RAST.CDS.1468 or (ERR2221236.contigs.RAST.CDS.961 and ERR2221236.contigs.RAST.CDS.960 and ERR2221236.contigs.RAST.CDS.959)
   MetaNetX MNXR3403

92. maltose transport via PEP:Pyr PTS (MALTpts)
   Maltose [extracellular space] + Phosphoenolpyruvate [cytosol] → Maltose 6-phosphate [cytosol] + Pyruvate [cytosol]
   Genes: ERR2221236.contigs.RAST.CDS.2151 and (ERR2221236.contigs.RAST.CDS.900 or ERR2221236.contigs.RAST.CDS.1449) and unknown gene and (ERR2221236.contigs.RAST.CDS.1449 or ERR2221236.contigs.RAST.CDS.900)
   MetaNetX MNXR3404

93. L-malate reversible transport via proton symport (MALt2r)
   H+ [extracellular space] + L-malate [extracellular space] ⇌ H+ [cytosol] + L-malate [cytosol]
   MetaNetX MNXR3409

94. mannose transport via ABC transporter (MANabc)
   ATP [cytosol] + H2O [cytosol] + D-Mannose [extracellular space] → ADP [cytosol] + H+ [cytosol] + D-Mannose [cytosol] + phosphate [cytosol]

95. D-mannose transport via PEP:Pyr PTS (MANpts)
   D-Mannose [extracellular space] + Phosphoenolpyruvate [cytosol] → D-Mannose 6-phosphate [cytosol] + Pyruvate [cytosol]
   Genes: (ERR2221236.contigs.RAST.CDS.895 or ERR2221236.contigs.RAST.CDS.325 or ERR2221236.contigs.RAST.CDS.1290 or ERR2221236.contigs.RAST.CDS.29) or ((ERR2221236.contigs.RAST.CDS.1292 or ERR2221236.contigs.RAST.CDS.327 or ERR2221236.contigs.RAST.CDS.75 or ERR2221236.contigs.RAST.CDS.893 or ERR2221236.contigs.RAST.CDS.892 or ERR2221236.contigs.RAST.CDS.2258) and ERR2221236.contigs.RAST.CDS.2151 and (ERR2221236.contigs.RAST.CDS.1293 or ERR2221236.contigs.RAST.CDS.893 or ERR2221236.contigs.RAST.CDS.329) and unknown gene and (ERR2221236.contigs.RAST.CDS.28 or ERR2221236.contigs.RAST.CDS.326 or ERR2221236.contigs.RAST.CDS.1291 or ERR2221236.contigs.RAST.CDS.894))
   MetaNetX MNXR3429

96. L-methionyl-L-alanine transport via ABC system (METALAabc)
   ATP [cytosol] + H2O [cytosol] + L-methionyl-L-alanine [extracellular space] → ADP [cytosol] + H+ [cytosol] + L-methionyl-L-alanine [cytosol] + phosphate [cytosol]
   Genes: (ERR2221236.contigs.RAST.CDS.408 or ERR2221236.contigs.RAST.CDS.375) or (ERR2221236.contigs.RAST.CDS.410 or ERR2221236.contigs.RAST.CDS.377) or (ERR2221236.contigs.RAST.CDS.374 or ERR2221236.contigs.RAST.CDS.409) or (ERR2221236.contigs.RAST.CDS.1141 or ERR2221236.contigs.RAST.CDS.2670 or ERR2221236.contigs.RAST.CDS.393 or ERR2221236.contigs.RAST.CDS.413 or ERR2221236.contigs.RAST.CDS.117 or ERR2221236.contigs.RAST.CDS.335 or ERR2221236.contigs.RAST.CDS.378 or ERR2221236.contigs.RAST.CDS.643 or ERR2221236.contigs.RAST.CDS.932 or ERR2221236.contigs.RAST.CDS.2401)
   MetaNetX MNXR79907

97. D-methionine transport via ABC system (METDabc)
   ATP [cytosol] + H2O [cytosol] + D-Methionine [extracellular space] → ADP [cytosol] + H+ [cytosol] + D-Methionine [cytosol] + phosphate [cytosol]
   Genes: (ERR2221236.contigs.RAST.CDS.1613 or ERR2221236.contigs.RAST.CDS.1407) and (ERR2221236.contigs.RAST.CDS.1612 or ERR2221236.contigs.RAST.CDS.1406 or ERR2221236.contigs.RAST.CDS.561) and unknown gene
   MetaNetX MNXR3489

98. L-methionine S-oxide transport via ABC system (METSOX1abc)
   ATP [cytosol] + H2O [cytosol] + L-Methionine Sulfoxide [extracellular space] → ADP [cytosol] + H+ [cytosol] + L-Methionine Sulfoxide [cytosol] + phosphate [cytosol]
   Genes: unknown gene and (ERR2221236.contigs.RAST.CDS.1613 or ERR2221236.contigs.RAST.CDS.1407) and (ERR2221236.contigs.RAST.CDS.1612 or ERR2221236.contigs.RAST.CDS.561 or ERR2221236.contigs.RAST.CDS.1406)
   MetaNetX MNXR3496

99. L-methionine R-oxide transport via ABC system (METSOX2abc)
   ATP [cytosol] + H2O [cytosol] + L-methionine-R-sulfoxide [extracellular space] → ADP [cytosol] + H+ [cytosol] + L-methionine-R-sulfoxide [cytosol] + phosphate [cytosol]
   Genes: unknown gene and (ERR2221236.contigs.RAST.CDS.1613 or ERR2221236.contigs.RAST.CDS.1407) and (ERR2221236.contigs.RAST.CDS.1612 or ERR2221236.contigs.RAST.CDS.561 or ERR2221236.contigs.RAST.CDS.1406)
   MetaNetX MNXR27805

100. L-methionine transport via ABC system (METabc)
   ATP [cytosol] + H2O [cytosol] + L-methionine [extracellular space] → ADP [cytosol] + H+ [cytosol] + L-methionine [cytosol] + phosphate [cytosol]
   Genes: (ERR2221236.contigs.RAST.CDS.1612 or ERR2221236.contigs.RAST.CDS.561 or ERR2221236.contigs.RAST.CDS.1406) and (ERR2221236.contigs.RAST.CDS.1613 or ERR2221236.contigs.RAST.CDS.1407) and unknown gene
   MetaNetX MNXR3503

101. Menaquinone Secretion/ Uptake (Menaquinone 8) (MK8t)
   Menaquinone 8 [cytosol] ⇌ Menaquinone 8 [extracellular space]

102. mannitol transport via PEP:Pyr PTS (MNLpts)
   D-Mannitol [extracellular space] + Phosphoenolpyruvate [cytosol] → D-Mannitol 1-phosphate [cytosol] + Pyruvate [cytosol]
   Genes: ERR2221236.contigs.RAST.CDS.2151 and (ERR2221236.contigs.RAST.CDS.2300 or ERR2221236.contigs.RAST.CDS.2303) and (ERR2221236.contigs.RAST.CDS.2301 or ERR2221236.contigs.RAST.CDS.2305) and (ERR2221236.contigs.RAST.CDS.2305 or ERR2221236.contigs.RAST.CDS.2301) and unknown gene
   MetaNetX MNXR38088

103. manganese transport via ABC system (MNabc), EC 3.6.3.35
   ATP [cytosol] + H2O [cytosol] + Mn2+ [extracellular space] → ADP [cytosol] + H+ [cytosol] + Mn2+ [cytosol] + phosphate [cytosol]
   Genes: unknown gene and ERR2221236.contigs.RAST.CDS.1402 and ERR2221236.contigs.RAST.CDS.1401 and ERR2221236.contigs.RAST.CDS.1400
   MetaNetX MNXR19986

104. manganese transport in via proton symport (MNt2)
   H+ [extracellular space] + Mn2+ [extracellular space] → H+ [cytosol] + Mn2+ [cytosol]
   Genes: ERR2221236.contigs.RAST.CDS.120 or ERR2221236.contigs.RAST.CDS.531
   MetaNetX MNXR69476

105. Menaquinone 7 secretion (MQN7te)
   Menaquinone 7 [cytosol] → Menaquinone 7 [extracellular space]

106. Transport of Thf, Extracellular (MTHFTe)
   5-Methyltetrahydrofolate [cytosol] → 5-Methyltetrahydrofolate [extracellular space]

107. Nicotinic acid transport by proton symport reversible (NACt2r)
   H+ [cytosol] + Nicotinate [cytosol] ⇌ H+ [extracellular space] + Nicotinate [extracellular space]

108. Sodium Proton Antiporter (H:Na Is 1:1) (NAt3_1)
   H+ [extracellular space] + Sodium [cytosol] ⇌ H+ [cytosol] + Sodium [extracellular space]
   Genes: (ERR2221236.contigs.RAST.CDS.2463 or ERR2221236.contigs.RAST.CDS.2356) or (unknown gene and (ERR2221236.contigs.RAST.CDS.2356 or ERR2221236.contigs.RAST.CDS.2463))
   MetaNetX MNXR101803

109. Transport of Ammonium ion (NH4tb), EC 3.2.1.18
   Ammonium [extracellular space] ⇌ Ammonium [cytosol]
   MetaNetX MNXR82602

110. nitrite transport in via proton symport, reversible (NO2t2r)
   H+ [extracellular space] + Nitrite [extracellular space] ⇌ H+ [cytosol] + Nitrite [cytosol]
   Genes: ERR2221236.contigs.RAST.CDS.362 or ERR2221236.contigs.RAST.CDS.805
   MetaNetX MNXR101984

111. nitrate transport via ABC system (NO3abc)
   ATP [cytosol] + H2O [cytosol] + Nitrate [extracellular space] → ADP [cytosol] + H+ [cytosol] + Nitrate [cytosol] + phosphate [cytosol]
   MetaNetX MNXR19979

112. O2 transport in via diffusion (O2t5i)
   O2 [extracellular space] → O2 [cytosol]

113. Octadecanoate transport via proton symport (OCDCAt2)
   H+ [extracellular space] + octadecanoate (n-C18:0) [extracellular space] → H+ [cytosol] + octadecanoate (n-C18:0) [cytosol]
   MetaNetX MNXR3943

114. Lead (Pb+2) ABC transporter (PBt)
   ATP [cytosol] + H2O [cytosol] + Lead [cytosol] → ADP [cytosol] + H+ [cytosol] + Lead [extracellular space] + phosphate [cytosol]
   Genes: ERR2221236.contigs.RAST.CDS.444 or ERR2221236.contigs.RAST.CDS.1695 or ERR2221236.contigs.RAST.CDS.2354 or ERR2221236.contigs.RAST.CDS.688 or ERR2221236.contigs.RAST.CDS.815
   MetaNetX MNXR94339

115. L-phenylalanine reversible transport via proton symport (PHEt2r)
   H+ [extracellular space] + L-phenylalanine [extracellular space] ⇌ H+ [cytosol] + L-phenylalanine [cytosol]
   MetaNetX MNXR29122

116. phosphate transport via ABC system (PIabc), EC 3.6.3.27
   ATP [cytosol] + H2O [cytosol] + phosphate [extracellular space] → ADP [cytosol] + H+ [cytosol] + 2 phosphate [cytosol]
   Genes: ERR2221236.contigs.RAST.CDS.2637 and (ERR2221236.contigs.RAST.CDS.2585 or ERR2221236.contigs.RAST.CDS.2639) and (ERR2221236.contigs.RAST.CDS.2636 or ERR2221236.contigs.RAST.CDS.2635) and ERR2221236.contigs.RAST.CDS.2638
   MetaNetX MNXR4293

117. Transport of Orthophosphate (PIt6b), EC 3.2.1.18
   H+ [extracellular space] + phosphate [extracellular space] ⇌ H+ [cytosol] + phosphate [cytosol]
   Genes: ERR2221236.contigs.RAST.CDS.1568
   MetaNetX MNXR4295

118. Pantothenate transport via ECF transporter (PNTOabc)
   ATP [cytosol] + H2O [cytosol] + (R)-Pantothenate [extracellular space] → ADP [cytosol] + H+ [cytosol] + phosphate [cytosol] + (R)-Pantothenate [cytosol]

119. Diphosphate export via proton symport (PPIt2e)
   H+ [cytosol] + Diphosphate [cytosol] → H+ [extracellular space] + Diphosphate [extracellular space]
   Genes: ERR2221236.contigs.RAST.CDS.1568
   MetaNetX MNXR29077

120. L-proline transport via ABC system (PROabc)
   ATP [cytosol] + H2O [cytosol] + L-proline [extracellular space] → ADP [cytosol] + H+ [cytosol] + phosphate [cytosol] + L-proline [cytosol]
   Genes: ERR2221236.contigs.RAST.CDS.2187 or ERR2221236.contigs.RAST.CDS.2186
   MetaNetX MNXR4453

121. Putrescine-ABC transport (PTRCabc), EC 3.6.3.31
   ATP [cytosol] + H2O [cytosol] + Putrescine [extracellular space] → ADP [cytosol] + H+ [cytosol] + phosphate [cytosol] + Putrescine [cytosol]
   Genes: unknown genes and (ERR2221236.contigs.RAST.CDS.1718 or ERR2221236.contigs.RAST.CDS.1871) and unknown gene and (ERR2221236.contigs.RAST.CDS.1872 or ERR2221236.contigs.RAST.CDS.1719) and (ERR2221236.contigs.RAST.CDS.1870 or ERR2221236.contigs.RAST.CDS.1720) and (ERR2221236.contigs.RAST.CDS.1717 or ERR2221236.contigs.RAST.CDS.1442 or ERR2221236.contigs.RAST.CDS.1869)
   MetaNetX MNXR29076

122. Pyridoxamine transport via ECF transporter (PYDAMabc)
   ATP [cytosol] + H2O [cytosol] + Pyridoxamine [extracellular space] → ADP [cytosol] + H+ [cytosol] + phosphate [cytosol] + Pyridoxamine [cytosol]

123. Pyridoxine transport via ECF transporter (PYDXNabc)
   ATP [cytosol] + H2O [cytosol] + Pyridoxine [extracellular space] → ADP [cytosol] + H+ [cytosol] + phosphate [cytosol] + Pyridoxine [cytosol]

124. Pyridoxal transport via ECF transporter (PYDXabc)
   ATP [cytosol] + H2O [cytosol] + Pyridoxal [extracellular space] → ADP [cytosol] + H+ [cytosol] + phosphate [cytosol] + Pyridoxal [cytosol]

125. Ubiquinone-8 uptake via ABC transporter (Q8abc)
   ATP [cytosol] + H2O [cytosol] + Ubiquinone-8 [extracellular space] → ADP [cytosol] + H+ [cytosol] + phosphate [cytosol] + Ubiquinone-8 [cytosol]

126. riboflavin transport in via proton symport reversible (RIBFLVt2r)
   H+ [extracellular space] + Riboflavin [extracellular space] ⇌ H+ [cytosol] + Riboflavin [cytosol]
   Genes: ERR2221236.contigs.RAST.CDS.2431
   MetaNetX MNXR4624

127. salicin transport via PEP:Pyr PTS (SALCpts)
   Phosphoenolpyruvate [cytosol] + Salicin [extracellular space] → Pyruvate [cytosol] + Salicin 6-phosphate [cytosol]
   Genes: ERR2221236.contigs.RAST.CDS.2151 and unknown gene and (ERR2221236.contigs.RAST.CDS.2492 or ERR2221236.contigs.RAST.CDS.153 or ERR2221236.contigs.RAST.CDS.1673) and (ERR2221236.contigs.RAST.CDS.1673 or ERR2221236.contigs.RAST.CDS.153 or ERR2221236.contigs.RAST.CDS.2492) and (ERR2221236.contigs.RAST.CDS.2492 or ERR2221236.contigs.RAST.CDS.153 or ERR2221236.contigs.RAST.CDS.1673)
   MetaNetX MNXR55898

128. D sorbitol transport via PEPPyr PTS (SBTpts)
   Phosphoenolpyruvate [cytosol] + D-glucitol [extracellular space] → Pyruvate [cytosol] + D-Sorbitol 6-phosphate [cytosol]
   Genes: unknown gene and ERR2221236.contigs.RAST.CDS.848 and ERR2221236.contigs.RAST.CDS.849 and ERR2221236.contigs.RAST.CDS.847 and ERR2221236.contigs.RAST.CDS.2151
   MetaNetX MNXR4785

129. L-serine reversible transport via proton symport (SERt2r)
   H+ [extracellular space] + L-serine [extracellular space] ⇌ H+ [cytosol] + L-serine [cytosol]
   MetaNetX MNXR104352

130. sulfate transport in via proton symport (SO4t2)
   H+ [extracellular space] + sulfate [extracellular space] ⇌ H+ [cytosol] + sulfate [cytosol]
   Genes: ERR2221236.contigs.RAST.CDS.1009 or ERR2221236.contigs.RAST.CDS.399
   MetaNetX MNXR4870

131. spermidine transport via ABC system (SPMDabc), EC 3.6.3.31
   ATP [cytosol] + H2O [cytosol] + Spermidine [extracellular space] → ADP [cytosol] + H+ [cytosol] + phosphate [cytosol] + Spermidine [cytosol]
   Genes: unknown gene and (ERR2221236.contigs.RAST.CDS.1872 or ERR2221236.contigs.RAST.CDS.1719) and (ERR2221236.contigs.RAST.CDS.1871 or ERR2221236.contigs.RAST.CDS.1718) and unknown genes and (ERR2221236.contigs.RAST.CDS.1442 or ERR2221236.contigs.RAST.CDS.1717 or ERR2221236.contigs.RAST.CDS.1869) and (ERR2221236.contigs.RAST.CDS.1720 or ERR2221236.contigs.RAST.CDS.1870)
   MetaNetX MNXR29075

132. succinate transport via proton symport (SUCCt2r)
   H+ [extracellular space] + Succinate [extracellular space] ⇌ H+ [cytosol] + Succinate [cytosol]
   MetaNetX MNXR4949

133. sucrose transport via PEP:Pyr PTS (SUCpts), EC 2.7.1.69
   Phosphoenolpyruvate [cytosol] + Sucrose [extracellular space] → Pyruvate [cytosol] + Sucrose 6-phosphate [cytosol]
   Genes: ERR2221236.contigs.RAST.CDS.2151 and (ERR2221236.contigs.RAST.CDS.1561 or ERR2221236.contigs.RAST.CDS.2486) and (ERR2221236.contigs.RAST.CDS.2486 or ERR2221236.contigs.RAST.CDS.1561) and unknown gene
   MetaNetX MNXR4963

134. Tetrahydrofolate secretion (THFte)
   5,6,7,8-Tetrahydrofolate [cytosol] → 5,6,7,8-Tetrahydrofolate [extracellular space]

135. thiamine transport via ABC system (THMabc)
   ATP [cytosol] + H2O [cytosol] + Thiamin [extracellular space] → ADP [cytosol] + H+ [cytosol] + phosphate [cytosol] + Thiamin [cytosol]
   Genes: unknown gene and ERR2221236.contigs.RAST.CDS.1183 and ERR2221236.contigs.RAST.CDS.1182
   MetaNetX MNXR5051

136. Thiamine Transport in via Proton Antiport (THMt3)
   H+ [cytosol] + Thiamin [extracellular space] ⇌ H+ [extracellular space] + Thiamin [cytosol]
   Genes: ERR2221236.contigs.RAST.CDS.47
   MetaNetX MNXR104829

137. L-threonine reversible transport via proton symport (THRt2r)
   H+ [extracellular space] + L-threonine [extracellular space] ⇌ H+ [cytosol] + L-threonine [cytosol]
   MetaNetX MNXR5067

138. Trimethylamine N-oxide transport via proton symport, reversible (TMAOt2r)
   H+ [extracellular space] + Trimethylamine N-oxide [extracellular space] ⇌ H+ [cytosol] + Trimethylamine N-oxide [cytosol]

139. Trimethylamine transport via proton symport, reversible (TMAt2r)
   H+ [extracellular space] + trimethylamine [extracellular space] ⇌ H+ [cytosol] + trimethylamine [cytosol]

140. trehalose transport via PEP:Pyr PTS (TREpts), EC 2.7.1.69
   Phosphoenolpyruvate [cytosol] + Trehalose [extracellular space] → Pyruvate [cytosol] + alpha,alpha-Trehalose 6-phosphate [cytosol]
   Genes: ERR2221236.contigs.RAST.CDS.2051 and ERR2221236.contigs.RAST.CDS.2151 and ERR2221236.contigs.RAST.CDS.2051 and unknown gene
   MetaNetX MNXR5126

141. L-tryptophan reversible transport via proton symport (TRPt2r)
   H+ [extracellular space] + L-tryptophan [extracellular space] ⇌ H+ [cytosol] + L-tryptophan [cytosol]
   MetaNetX MNXR5145

142. Tyramine transport in via proton symport reversible (TYMt2r)
   H+ [extracellular space] + Tyramine [extracellular space] ⇌ H+ [cytosol] + Tyramine [cytosol]

143. L-tyrosine reversible transport via proton symport (TYRt2r)
   H+ [extracellular space] + L-tyrosine [extracellular space] ⇌ H+ [cytosol] + L-tyrosine [cytosol]
   MetaNetX MNXR5180

144. uracil transport in via proton symport (URAt2)
   H+ [extracellular space] + uracil [extracellular space] → H+ [cytosol] + uracil [cytosol]
   Genes: ERR2221236.contigs.RAST.CDS.47 or ERR2221236.contigs.RAST.CDS.2600

145. L-valine reversible transport via proton symport (VALt2r)
   H+ [extracellular space] + L-valine [extracellular space] ⇌ H+ [cytosol] + L-valine [cytosol]
   Genes: ERR2221236.contigs.RAST.CDS.193
   MetaNetX MNXR5323

146. xanthine transport in via proton symport (XANt2)
   H+ [extracellular space] + Xanthine [extracellular space] → H+ [cytosol] + Xanthine [cytosol]
   Genes: ERR2221236.contigs.RAST.CDS.2096

147. zinc transport via ABC system (ZNabc), EC 3.6.3.5
   ATP [cytosol] + H2O [cytosol] + Zinc [extracellular space] → ADP [cytosol] + H+ [cytosol] + phosphate [cytosol] + Zinc [cytosol]
   Genes: ERR2221236.contigs.RAST.CDS.925 and ERR2221236.contigs.RAST.CDS.926 and ERR2221236.contigs.RAST.CDS.927
   MetaNetX MNXR5385

148. Major Facilitator (Mfs) Tcdb:2.A.18.6.3 (r1144)
   L-glutamate [extracellular space] + Sodium [extracellular space] → L-glutamate [cytosol] + Sodium [cytosol]
   Genes: ERR2221236.contigs.RAST.CDS.2321

149. Major Facilitator(MFS) TCDB:2.A.1.14.6 (r2137)
   Chloride [extracellular space] ⇌ Chloride [cytosol]
   MetaNetX MNXR1218

150. Copper transport via ABC system (Cuabc), EC 3.6.3.4
   ATP [cytosol] + Cu2+ [extracellular space] + H2O [cytosol] → ADP [cytosol] + Cu2+ [cytosol] + H+ [cytosol] + phosphate [cytosol]
   Genes: ERR2221236.contigs.RAST.CDS.444 or ERR2221236.contigs.RAST.CDS.815 or ERR2221236.contigs.RAST.CDS.688 or ERR2221236.contigs.RAST.CDS.2354 or ERR2221236.contigs.RAST.CDS.1695
   MetaNetX MNXR19990

151. Copper export via ATPase (Cut1), EC 3.6.3, 3.6.3.4
   ATP [cytosol] + Cu2+ [cytosol] + H2O [cytosol] → ADP [cytosol] + Cu2+ [extracellular space] + H+ [cytosol] + phosphate [cytosol]
   Genes: ERR2221236.contigs.RAST.CDS.444 or ERR2221236.contigs.RAST.CDS.815 or ERR2221236.contigs.RAST.CDS.688 or ERR2221236.contigs.RAST.CDS.2354 or ERR2221236.contigs.RAST.CDS.1695
   MetaNetX MNXR19990

152. potassium transport via uniport reversible (facilitated diffusion) (Kt1r)
   potassium [extracellular space] ⇌ potassium [cytosol]
   MetaNetX MNXR3189

153. potassium proton antiporter irreversible (Kt3)
   H+ [extracellular space] + potassium [cytosol] → H+ [cytosol] + potassium [extracellular space]
   Genes: ERR2221236.contigs.RAST.CDS.2357 or ERR2221236.contigs.RAST.CDS.143

154. magnesium transport via ABC system (MG2abc), EC 3.6.3.2
   ATP [cytosol] + H2O [cytosol] + magnesium [extracellular space] → ADP [cytosol] + H+ [cytosol] + magnesium [cytosol] + phosphate [cytosol]
   MetaNetX MNXR3513

155. magnesium transport in/out via permease (no H+) (MGt5)
   magnesium [cytosol] ⇌ magnesium [extracellular space]
   Genes: ERR2221236.contigs.RAST.CDS.1061
   MetaNetX MNXR3516

156. D-ribose transport out via ABC system (RIBABCte)
   ATP [cytosol] + H2O [cytosol] + D-ribose [cytosol] → ADP [cytosol] + H+ [cytosol] + phosphate [cytosol] + D-ribose [extracellular space]
   Genes: unknown genes and ERR2221236.contigs.RAST.CDS.1212
   MetaNetX MNXR69860

157. D-ribose transport via ABC system (RIBabc), EC 3.6.3.17
   ATP [cytosol] + H2O [cytosol] + D-ribose [extracellular space] → ADP [cytosol] + H+ [cytosol] + phosphate [cytosol] + D-ribose [cytosol]
   Genes: unknown genes and ERR2221236.contigs.RAST.CDS.1212) or ERR2221236.contigs.RAST.CDS.1213
   MetaNetX MNXR69860